# Chromatin organisation > histone chaperone activities > HIRA histone chaperone complex > component CABIN1

Organism: Oryza alta
Source: MapMan bin assignment (PLAZA 5.0)

Genes assigned to this bin (2):
- GWHGAZTO026036
- GWHGAZTO076013

Identifier: 12.2.3.3
Parent bin: Chromatin organisation > histone chaperone activities > HIRA histone chaperone complex
